Organism: Pedionomus torquatus. Proteins placed by automatic annotation (unreviewed entries).

Sub-pathway: glutaryl-CoA from L-lysine
Step 1 of 6: saccharopine dehydrogenase (NADP(+), L-lysine-forming) (EC 1.5.1.8); saccharopine dehydrogenase (NAD(+), L-glutamate-forming) (EC 1.5.1.9). Genes: Aass (PEDTOR_R00047, A0A7K6NXU7)
  L-saccharopine + NADP(+) + H2O = L-lysine + 2-oxoglutarate + NADPH + H(+) [RHEA:19373]
  L-saccharopine + NAD(+) + H2O = (S)-2-amino-6-oxohexanoate + L-glutamate + NADH + H(+) [RHEA:24520]

Not placed at a step:
Other members. Genes: Dlst (PEDTOR_R05489, A0A7K6NNJ4)

Pathway: L-lysine degradation via saccharopine pathway (amino-acid degradation) in Pedionomus torquatus.
